KBase model GCF_000204925.1: Tyrosine metabolism
Organism: Metallosphaera cuprina Ar-4
4 reactions and 3 genes.
The model file names no subsystems; reactions are grouped by the subsystem or pathway that their identifiers have in BiGG, VMH, KEGG or MetaCyc, so a group may be only a fragment of its pathway.

1. 3-Hydroxyphenylacetate,NADH:oxygen oxidoreductase (3-hydroxylating) (rxn02363_c0), EC 1.14.13.3, 1.14.14.9
   NADH + O2 + H+ + 3-Hydroxyphenylacetate => H2O + NAD + Homoprotocatechuate  (cytosol)
   Genes: MCUP_RS02335 and MCUP_RS05565

2. 4-hydroxyphenylacetate,NADH:oxygen oxidoreductase (3-hydroxylating) (rxn01945_c0), EC 1.14.13.3, 1.14.14.9
   NADH + O2 + H+ + 4-Hydroxyphenylacetate => H2O + NAD + Homoprotocatechuate  (cytosol)
   Genes: MCUP_RS02335 and MCUP_RS05565

3. 5-Oxopent-3-ene-1,2,5-tricarboxylate carboxy-lyase (rxn03041_c0), EC 4.1.1.68
   H+ + 5-Carboxy-2-oxohept-3-enedioate => CO2 + 2-Hydroxyhepta-2,4-dienedioate  (cytosol)
   Genes: MCUP_RS04415

4. rxn02885 (rxn02885_c0), EC 5.3.2.M1, 5.3.3.-
   2-Hydroxyhepta-2,4-dienedioate => 2-Oxohept-3-enedioate  (cytosol)
   Genes: MCUP_RS04415